# Base excision repair - Gordonia mangrovi
KEGG pathway gmg03410
Organism: Gordonia mangrovi (Prokaryotes > Bacteria > Actinomycetota > Gordonia)
Projected from a reference pathway through KEGG orthologs, so not all of it need apply to this organism.
Class: Genetic Information Processing > Replication and repair

Genes:
nth (NWF22_08225): endonuclease III [K10773; EC 3.2.2.-, 4.2.99.18]
NWF22_01030: uracil-DNA glycosylase [K03648; EC 3.2.2.27]
NWF22_06175: A/G-specific adenine glycosylase [K03575; EC 3.2.2.31]
NWF22_17340: Fpg/Nei family DNA glycosylase [K10563; EC 3.2.2.23, 4.2.99.18]
mutM (NWF22_20450): bifunctional DNA-formamidopyrimidine glycosylase/DNA-(apurinic or apyrimidinic site) lyase [K10563; EC 3.2.2.23, 4.2.99.18]
NWF22_19145: Fpg/Nei family DNA glycosylase [K05522; EC 3.2.2.-, 4.2.99.18]
NWF22_20280: Fpg/Nei family DNA glycosylase [K05522; EC 3.2.2.-, 4.2.99.18]
NWF22_09160: DNA-3-methyladenine glycosylase 2 family protein [K01247; EC 3.2.2.21]
NWF22_01935: helix-turn-helix domain-containing protein [K13529; EC 3.2.2.21]
NWF22_06920: DNA-3-methyladenine glycosylase I [K01246; EC 3.2.2.20]
NWF22_23480: mismatch-specific DNA-glycosylase [K03649; EC 3.2.2.28]
NWF22_08540: uracil-DNA glycosylase [K21929; EC 3.2.2.27]
NWF22_03680: exodeoxyribonuclease III [K01142; EC 3.1.11.2]
NWF22_13370: exodeoxyribonuclease III [K01142; EC 3.1.11.2]
NWF22_19000: exodeoxyribonuclease III [K01142; EC 3.1.11.2]
NWF22_22945: exodeoxyribonuclease III [K01142; EC 3.1.11.2]
NWF22_13145: deoxyribonuclease IV [K01151; EC 3.1.21.2]
polA (NWF22_23995): DNA polymerase I [K02335; EC 2.7.7.7]
ligA (NWF22_01270): NAD-dependent DNA ligase LigA [K01972; EC 6.5.1.2]
